# Base excision repair - Mesotoga prima
KEGG pathway mpg03410
Organism: Mesotoga prima (Prokaryotes > Bacteria > Thermotogota > Mesotoga)
Derived from the reference map by orthology, which does not show that the pathway is active here.
Class: Genetic Information Processing > Replication and repair

Genes
* Theba_0523: 3-methyladenine DNA glycosylase/8-oxoguanine DNA glycosylase [K03660; EC 3.2.2.-, 4.2.99.18]
* Theba_1269: endonuclease III, DNA-(apurinic or apyrimidinic site) lyase [K10773; EC 3.2.2.-, 4.2.99.18]
* Theba_0409: DNA-3-methyladenine glycosylase I [K01246; EC 3.2.2.20]
* Theba_1033: uracil-DNA glycosylase, family 4 [K21929; EC 3.2.2.27]
* Theba_0814: apurinic endonuclease APN1 [K01151; EC 3.1.21.2]
* Theba_1057: DNA polymerase I [K02335; EC 2.7.7.7]
* Theba_0304: single-stranded-DNA-specific exonuclease RecJ [K07462; EC 3.1.-.-]
* Theba_0725: DNA ligase, NAD-dependent [K01972; EC 6.5.1.2]
